One subsystem of AGORA2 Muribaculum intestinale YL27, a genome-scale metabolic model of Muribaculum intestinale YL27, version 2.01: 14 reactions and 11 genes.
Reactions are grouped by the subsystem they have in other AGORA2 strains.

reaction | equation | compartment | EC | gene rule | PMID
S-adenosylhomocysteine nucleosidase reversible | S-Adenosyl-L-homocysteine + H2O ⇌ Adenine + S-Ribosyl-L-homocysteine | cytoplasm | 3.2.2.9 | ADH68_RS06315 and ADH68_RS06315 | -
S-ribosylhomocysteine cleavage enzyme | S-Ribosyl-L-homocysteine → 4,5-dihydroxy-2,3-pentanedione + L-homocysteine | cytoplasm | 4.4.1.21 | ADH68_RS06310 | -
O-Acetyl-L-homoserine acetate-lyase | O-Acetyl-L-homoserine + Reduced thioredoxin + thiosulfate(2-) ⇌ Acetate + H+ + L-homocysteine + Sulfite + Oxidized thioredoxin | cytoplasm | 2.5.1.49 | ADH68_RS05950 | -
cysteine synthase (Thiosulfate) | O-Acetyl-L-serine + Reduced thioredoxin + thiosulfate(2-) ⇌ Acetate + L-cysteine + H+ + Sulfite + Oxidized thioredoxin | cytoplasm | 2.5.1.47 | ADH68_RS02385 | -
Cysteine Desulfhydrase | L-cysteine + H2O → Hydrogen sulfide + Ammonium + Pyruvate | cytoplasm | 4.4.1.1 | ADH68_RS09360 or ADH68_RS05965 | -
O-acetylhomoserine (thiol)-lyase | O-Acetyl-L-homoserine + Hydrogen sulfide → Acetate + H+ + L-homocysteine | cytoplasm | 2.5.1.49 | ADH68_RS05950 | -
5-MethyltetrahydrofolateL-homocysteine S-methyltransferase | 5-Methyltetrahydrofolate + L-homocysteine ⇌ H+ + L-methionine + 5,6,7,8-Tetrahydrofolate | cytoplasm | 2.1.1.13 | ADH68_RS09530 | -
Methionine Adenosyltransferase | ATP + H2O + L-methionine → S-Adenosyl-L-methionine + phosphate + Diphosphate | cytoplasm | 2.5.1.6 | ADH68_RS06565 | -
L-methionine-S-oxide reductase, reversible | L-Methionine Sulfoxide + Reduced thioredoxin ⇌ H2O + L-methionine + Oxidized thioredoxin | cytoplasm | 1.8.4.13, 1.8.4.14 | ADH68_RS02665 | -
cysteine synthase | O-Acetyl-L-serine + Hydrogen sulfide → Acetate + L-cysteine + H+ | cytoplasm | 2.5.1.47 | ADH68_RS02385 | -
O-succinylhomoserine lyase (H2S), irreversible | Hydrogen sulfide + O-Succinyl-L-homoserine → H+ + L-homocysteine + Succinate | cytoplasm | 4.2.99.9 | ADH68_RS05950 | -
cystathionine b-lyase | L-cystathionine + H2O → L-homocysteine + Ammonium + Pyruvate | cytoplasm | 4.4.1.8 | ADH68_RS09360 or ADH68_RS05965 | -
homoserine O-succinyltransferase | L-homoserine + Succinyl-CoA → CoA + O-Succinyl-L-homoserine | cytoplasm | 2.3.1.46 | ADH68_RS01170 | -
Serine acetyltransferase (EC 2.3.1.30) | Acetyl-CoA + L-serine → O-Acetyl-L-serine + CoA | cytoplasm | 2.3.1.30 | ADH68_RS06640 | -

Subsystem: Methionine and cysteine metabolism